Purine salvage in Candidatus Beckwithbacteria bacterium GW2011 GWC1 49 16

Genome GCA_001029675.1 (Other_Bacteria); 2 of 5 orthologous groups present.

- Apt, Adenine/guanine phosphoribosyltransferases (COG0503; EC 2.4.2.7): UY43_C0001G0347 (AKM79087.1, 206 aa)
- Hpt1, Hypoxanthine phosphoribosyltransferase (COG2236; EC  2.4.2.8;EC 2.4.2.22): UY43_C0001G0165 (AKM78916.1, 245 aa), UY43_C0001G0201 (AKM78949.1, 152 aa)
Not found in this genome: DeoD (COG0813), XapA (COG0005), HptA (COG0634)
